Phospholipid metabolism in Asanoa ishikariensis

Class: Lipid metabolism. Proteins placed by automatic annotation (unreviewed entries).

Member: phosphate acyltransferase (EC 2.3.1.274). Genes: plsX (SAMN05421684_3884, A0A1H3RK57)
  a fatty acyl-[ACP] + phosphate = an acyl phosphate + holo-[ACP] [RHEA:42292]
Other members. Genes: SAMN05421684_4036 (A0A1H3RQX3), SAMN05421684_5211 (A0A1H3T535)
